A KEGG organism pathway
Organism: Marinarcus sediminis PCE-1
Genes are placed on KEGG's reference pathway by orthology. The organism may not use every step.
Only part of this genome's gene assignments is listed here.

Reactions:
- 5'-Phosphoribosyl-N-formylglycinamide => 2-(Formamido)-N1-(5'-phosphoribosyl)acetamidine. ATP + 5'-Phosphoribosyl-N-formylglycinamide + L-Glutamine + H2O <=> ADP + Orthophosphate + 2-(Formamido)-N1-(5'-phosphoribosyl)acetamidine + L-Glutamate (R04463, EC 6.3.5.3). Catalysed by phosphoribosylformylglycinamidine synthase subunit PurL: purL (ACNI3C_07700).
- 2-(Formamido)-N1-(5'-phosphoribosyl)acetamidine => Aminoimidazole ribotide. ATP + 2-(Formamido)-N1-(5'-phosphoribosyl)acetamidine <=> ADP + Orthophosphate + Aminoimidazole ribotide (R04208, EC 6.3.3.1). Catalysed by phosphoribosylformylglycinamidine cyclo-ligase: purM (ACNI3C_03385).
- Allantoate <=> Urea. Allantoate + H2O <=> (S)-Ureidoglycolate + Urea (R02422, EC 3.5.3.4). Catalysed by allantoicase: alc (ACNI3C_08495).
- Xanthosine 5'-phosphate => GMP. ATP + Xanthosine 5'-phosphate + Ammonia <=> AMP + Diphosphate + GMP (R01230, EC 6.3.5.2). Catalysed by GMP synthase (glutamine-hydrolysing): guaA (ACNI3C_09425).
- Xanthosine 5'-phosphate => GMP. ATP + Xanthosine 5'-phosphate + L-Glutamine + H2O <=> AMP + Diphosphate + GMP + L-Glutamate (R01231, EC 6.3.5.2). Catalysed by GMP synthase (glutamine-hydrolysing): guaA.
- Urea => HCO3- + Ammonia. Urea + 2 H2O <=> HCO3- + 2 Ammonia (R13420, EC 3.5.1.5). Catalysed by urease subunit alpha: ureC (ACNI3C_08470).
- Sulfate => Adenylyl sulfate. ATP + Sulfate <=> Diphosphate + Adenylyl sulfate (R00529, EC 2.7.7.4). Catalysed by sulfate adenylyltransferase subunit 2: cysD (ACNI3C_04520).

Name of this pathway: Purine metabolism - Marinarcus sediminis PCE-1
KEGG pathway mseq00230
Class: Metabolism > Nucleotide metabolism
